Polypeptide chain elongation in Kocuria tytonicola

Class: Protein biosynthesis. Proteins placed by automatic annotation (unreviewed entries).

Other members. Genes: efp (EAE32_07770, A0A3L9LUV8)
